Organism: Erythrobacter aureus. Proteins placed by automatic annotation (unreviewed entries).

Sub-pathway: D-glyceraldehyde 3-phosphate and beta-D-fructose 6-phosphate from D-ribose 5-phosphate and D-xylulose 5-phosphate (non-oxidative stage)
Step 2 of 3: transaldolase (EC 2.2.1.2). Genes: fsa (DVR09_12520, A0A345YGI3)
  D-sedoheptulose 7-phosphate + D-glyceraldehyde 3-phosphate = D-erythrose 4-phosphate + beta-D-fructose 6-phosphate [RHEA:17053]

Sub-pathway: D-ribulose 5-phosphate from D-glucose 6-phosphate (oxidative stage)
Step 1 of 3: glucose-6-phosphate dehydrogenase (NADP(+)) (EC 1.1.1.49); glucose-6-phosphate dehydrogenase [NAD(P)(+)] (EC 1.1.1.363). Genes: zwf (DVR09_05265, A0A345YD24)
  D-glucose 6-phosphate + NADP(+) = 6-phospho-D-glucono-1,5-lactone + NADPH + H(+) [RHEA:15841]

Pathway: pentose phosphate pathway (carbohydrate degradation) in Erythrobacter aureus.
